PlantSEED subsystem: Ethanol Degradation

Organism: Malus domestica. PlantSEED functional roles with their genes and reactions; genes were assigned by protein similarity to curated Arabidopsis enzymes.

Alcohol dehydrogenase (EC 1.1.1.1)
  genes: MDP0000448602, MDP0000258343, MDP0000858930, MDP0000304244, MDP0000222499, MDP0000283710, MDP0000272295, MDP0000804949, MDP0000123993, MDP0000724012, MDP0000181490, MDP0000162456, MDP0000720815, MDP0000466109, MDP0000164361, MDP0000641001, MDP0000226540, MDP0000737403, MDP0000660991, MDP0000216707, MDP0000185471, MDP0000910818, MDP0000195859, MDP0000156569, MDP0000888328, MDP0000149541, MDP0000274423, MDP0000037251, MDP0000609114, MDP0000272102, MDP0000077353, MDP0000171905, MDP0000131377, MDP0000545249, MDP0000045577, MDP0000256280, MDP0000610348, MDP0000272901, MDP0000284942, MDP0000491737, MDP0000677354, MDP0000296410, MDP0000276665, MDP0000594290, MDP0000186461, MDP0000680997, MDP0000205376
  NAD + Ethanol <=> NADH + H+ + Acetaldehyde
Aldehyde dehydrogenase (EC 1.2.1.3)
  genes: MDP0000159395, MDP0000158486, MDP0000221713, MDP0000140980, MDP0000859857, MDP0000834156, MDP0000213640, MDP0000790166, MDP0000211987, MDP0000166143, MDP0000308856, MDP0000260947, MDP0000297821, MDP0000258979, MDP0000307809, MDP0000419420, MDP0000406860, MDP0000531301
  H2O + NAD + Acetaldehyde => NADH + Acetate + 2 H+
Acetyl-coenzyme A synthetase (EC 6.2.1.1)
  genes: MDP0000179711, MDP0000177061, MDP0000303056
  ATP + CoA + Acetate <=> PPi + AMP + Acetyl-CoA

Class: Other

MetaCyc pathways covered: ethanol degradation II